thioredoxin pathway

Organism: Zea mays CML52
Source: MaizeGDB_E2P2_CML52 E2P2 pathway table (computationally predicted pathway/genome database)

Steps:
1. an oxidized thioredoxin + NADPH + H+ => a reduced thioredoxin + NADP+ (EC 1.8.1.9; THIOREDOXIN-REDUCT-NADPH-RXN)
   enzyme: thioredoxin-disulfide reductase (NADPH), encoded by Zm00019ab004620, Zm00019ab037890, Zm00019ab062690, Zm00019ab075450, Zm00019ab082480, Zm00019ab114010, Zm00019ab126520, Zm00019ab126540, Zm00019ab165590, Zm00019ab191870, Zm00019ab200800, Zm00019ab204140, Zm00019ab231940, Zm00019ab237210, Zm00019ab242360, Zm00019ab248670, Zm00019ab287870, Zm00019ab317450, Zm00019ab375890, Zm00019ab421940
   follows step 2
2. a reduced thioredoxin + an oxidized electron carrier => an oxidized thioredoxin + a reduced two electron carrier (THIOREDOXIN-RXN)
   no enzyme is linked to this step in the database

Genes (20): Zm00019ab004620, Zm00019ab037890, Zm00019ab062690, Zm00019ab075450, Zm00019ab082480, Zm00019ab114010, Zm00019ab126520, Zm00019ab126540, Zm00019ab165590, Zm00019ab191870, Zm00019ab200800, Zm00019ab204140, Zm00019ab231940, Zm00019ab237210, Zm00019ab242360, Zm00019ab248670, Zm00019ab287870, Zm00019ab317450, Zm00019ab375890, Zm00019ab421940

Identifier: THIOREDOX-PWY
Pathway class: Reductant Biosynthesis
Evidence in the reference record: experimental

Summary (from the reference record of this pathway):
General background: Thioredoxins are ubiquitous small proteins, i.e. thiol:disulfide oxidoreductases, which contain a reactive disulfide bridge. Therefore reduced thioredoxins have the ability to regulate a vast number of physiological functions by reducing disulfide bridges on target proteins. The so oxidized thiredoxins are then reduced back by thioredoxin reductases; the cyclic process referred to as thioredoxin system [PMID 15012197]. Thioredoxins are found in different cellular components such as cytosol (TRXh), mitochondria and chloroplasts (TRXm, f, x and y). Those thioredoxins are reduced by different electron donor systems; the chloroplastic thioredoxins using ferredoxin and the cytosolic/mitochondrial thioredoxins NADPH as electron source [PMID 15642341]. About the pathway: Two genes (NTRA, NTRB) encoding cytosolic and mitochondrial isoforms of thioredoxin disulfide reductase have been identified and partially characterized in Arabidopsis thaliana [PMID 8308900]. Using knock-out mutants of Arabidopsis the two genes have been shown to both express two splice variants each, encoding for cytosolic and mitochondrial isoforms. The results indicate that NTRA codes mainly for the cytosolic isoform and NTRB represents the major mitochondrial form [PMID 8308900] [PMID 15642341]. Recently a third isoform NTRC has been identified in rice which counterpart in Arabidopsis thaliana appears to be involved in plant protection against oxidative stress [PMID 15292215].
